L-cysteine biosynthesis in Flagellimonas lutimaris

Class: Amino-acid biosynthesis. Proteins placed by automatic annotation (unreviewed entries).

Sub-pathway: L-cysteine from L-serine
Step 2 of 2: cysteine synthase (EC 2.5.1.47). Genes: cysM (D2V08_16735, A0A3A1N3V0)
  O-acetyl-L-serine + hydrogen sulfide = L-cysteine + acetate [RHEA:14829]
